Organism: Marmota marmota marmota. Proteins placed by automatic annotation (unreviewed entries).

Member: ribonucleoside-diphosphate reductase (EC 1.17.4.1). Genes: RRM1 (A0A8C5ZJ89)
  a 2'-deoxyribonucleoside 5'-diphosphate + [thioredoxin]-disulfide + H2O = a ribonucleoside 5'-diphosphate + [thioredoxin]-dithiol [RHEA:23252]

Pathway: DNA replication (genetic information processing) in Marmota marmota marmota.
